L-tryptophan degradation via kynurenine pathway in Hyaloperonospora arabidopsidis Emoy2

Class: Amino-acid degradation. Proteins placed by automatic annotation (unreviewed entries).

Sub-pathway: L-kynurenine from L-tryptophan
Step 2 of 2: arylformamidase (EC 3.5.1.9). Genes: HpaG806994 (M4BKR1)
  N-formyl-L-kynurenine + H2O = L-kynurenine + formate + H(+) [RHEA:13009]
